Organism: Cryobacterium adonitolivorans. Proteins placed by automatic annotation (unreviewed entries).

Sub-pathway: L-leucine from 3-methyl-2-oxobutanoate
Step 1 of 4: 2-isopropylmalate synthase (EC 2.3.3.13). Genes: leuA (E3O42_09025, A0A4R8W3R6)
  3-methyl-2-oxobutanoate + acetyl-CoA + H2O = (2S)-2-isopropylmalate + CoA + H(+) [RHEA:21524]
Step 2 of 4: 3-isopropylmalate dehydratase (EC 4.2.1.33). Genes: leuC (E3O42_17590, A0A4R8VXP2), leuD (E3O42_17585, A0A4R8VZ73)
  (2R,3S)-3-isopropylmalate = (2S)-2-isopropylmalate [RHEA:32287]
Step 3 of 4: 3-isopropylmalate dehydrogenase (EC 1.1.1.85). Genes: leuB (E3O42_11580, A0A4R8W627)
  (2R,3S)-3-isopropylmalate + NAD(+) = 4-methyl-2-oxopentanoate + CO2 + NADH [RHEA:32271]
Step 4 of 4: branched-chain-amino-acid transaminase (EC 2.6.1.42). Genes: E3O42_11575 (A0A4R8W2P1)
  L-leucine + 2-oxoglutarate = 4-methyl-2-oxopentanoate + L-glutamate [RHEA:18321]
  L-isoleucine + 2-oxoglutarate = (S)-3-methyl-2-oxopentanoate + L-glutamate [RHEA:24801]
  L-valine + 2-oxoglutarate = 3-methyl-2-oxobutanoate + L-glutamate [RHEA:24813]

Pathway: L-leucine biosynthesis (amino-acid biosynthesis) in Cryobacterium adonitolivorans.
